External stimuli response > biotic stress > pathogen-associated molecular pattern (PAMP) > PTI (pattern-triggered immunity) network > fungal elicitor response
Arabidopsis thaliana, MapMan bin assignment (Mercator4 X4, Ensembl Plants 39)

Identifier: 26.6.1.1.2
Parent bin: External stimuli response > biotic stress > pathogen-associated molecular pattern (PAMP) > PTI (pattern-triggered immunity) network
Child terms with annotated genes: External stimuli response > biotic stress > pathogen-associated molecular pattern (PAMP) > PTI (pattern-triggered immunity) network > fungal elicitor response > CERK1-LYK5 chitin receptor complex (2); External stimuli response > biotic stress > pathogen-associated molecular pattern (PAMP) > PTI (pattern-triggered immunity) network > fungal elicitor response > CEBiP chitin receptor kinase (1); External stimuli response > biotic stress > pathogen-associated molecular pattern (PAMP) > PTI (pattern-triggered immunity) network > fungal elicitor response > PBL27/RLCK185 kinase (1)

External stimuli response > biotic stress > pathogen-associated molecular pattern (PAMP) > PTI (pattern-triggered immunity) network > fungal elicitor response > CERK1-LYK5 chitin receptor complex (2):
CERK1, LYK2

External stimuli response > biotic stress > pathogen-associated molecular pattern (PAMP) > PTI (pattern-triggered immunity) network > fungal elicitor response > CEBiP chitin receptor kinase (1):
LYM2

External stimuli response > biotic stress > pathogen-associated molecular pattern (PAMP) > PTI (pattern-triggered immunity) network > fungal elicitor response > PBL27/RLCK185 kinase (1):
AT5G18610
